A KEGG organism pathway
Organism: Acidocella sp. MX-AZ03 (Prokaryotes > Bacteria > Alphaproteobacteria > Acidocella)
The steps and any description are KEGG's general ones. This genome's genes are matched to them by orthology.

Reaction sequence 1
(1) Pyruvate + Thiamin diphosphate => 2-(alpha-Hydroxyethyl)thiamine diphosphate. Pyruvate + Thiamin diphosphate <=> 2-(alpha-Hydroxyethyl)thiamine diphosphate + CO2 (R00014, EC 1.2.4.1). Catalysed by pyruvate dehydrogenase E1 component subunit alpha: pdhA (GT370_08185); pyruvate dehydrogenase E1 component subunit beta: GT370_08190.
(2) 2-(alpha-Hydroxyethyl)thiamine diphosphate + Enzyme N6-(lipoyl)lysine <=> [Dihydrolipoyllysine-residue acetyltransferase] S-acetyldihydrolipoyllysine + Thiamin diphosphate (R03270, EC 1.2.4.1). Catalysed by pyruvate dehydrogenase E1 component subunit alpha: pdhA; pyruvate dehydrogenase E1 component subunit beta: GT370_08190.
(3) [Dihydrolipoyllysine-residue acetyltransferase] S-acetyldihydrolipoyllysine <=> Acetyl-CoA + Enzyme N6-(dihydrolipoyl)lysine. Acetyl-CoA + Enzyme N6-(dihydrolipoyl)lysine <=> CoA + [Dihydrolipoyllysine-residue acetyltransferase] S-acetyldihydrolipoyllysine (R02569, EC 2.3.1.12). Catalysed by pyruvate dehydrogenase E2 component (dihydrolipoyllysine-residue acetyltransferase): GT370_08195.
- Alternative to steps 1-3: Pyruvate => Acetyl-CoA. Pyruvate + CoA + NAD+ <=> Acetyl-CoA + CO2 + NADH + H+ (R00209, EC 1.2.1.104). Catalysed by pyruvate dehydrogenase E1 component subunit alpha: pdhA; pyruvate dehydrogenase E1 component subunit beta: GT370_08190; dihydrolipoyl dehydrogenase: lpdA (GT370_02695); pyruvate dehydrogenase E2 component (dihydrolipoyllysine-residue acetyltransferase): GT370_08195.
(4) Enzyme N6-(dihydrolipoyl)lysine <=> Enzyme N6-(lipoyl)lysine. Enzyme N6-(dihydrolipoyl)lysine + NAD+ <=> Enzyme N6-(lipoyl)lysine + NADH + H+ (R07618, EC 1.8.1.4). Catalysed by dihydrolipoyl dehydrogenase: lpdA.

Reaction sequence 2
(1) Acetyl-CoA <=> Acetyl phosphate. Acetyl-CoA + Orthophosphate <=> CoA + Acetyl phosphate (R00230, EC 2.3.1.8). Catalysed by phosphate acetyltransferase: GT370_15590.
(2) Acetyl phosphate <=> Acetate. ATP + Acetate <=> ADP + Acetyl phosphate (R00315, EC 2.7.2.1). Catalysed by acetate kinase: GT370_15585.

Reaction sequence 3
(1) Phosphoenolpyruvate + CO2 => Oxaloacetate. Orthophosphate + Oxaloacetate <=> H2O + Phosphoenolpyruvate + CO2 (R00345, EC 4.1.1.31). Catalysed by phosphoenolpyruvate carboxylase: ppc (GT370_16515).
(2) Oxaloacetate <=> (S)-Malate. (S)-Malate + NAD+ <=> Oxaloacetate + NADH + H+ (R00342, EC 1.1.1.37). Catalysed by malate dehydrogenase: GT370_17395.

Further reactions
- Phosphoenolpyruvate => Pyruvate. ATP + Pyruvate <=> ADP + Phosphoenolpyruvate (R00200, EC 2.7.1.40). Catalysed by pyruvate kinase: pyk (GT370_11755).
- Acetyl phosphate => Acetate. Acetyl phosphate + H2O <=> Acetate + Orthophosphate (R00317, EC 3.6.1.7). Catalysed by acylphosphatase: GT370_12050.
- Acetyl-CoA => Acetoacetyl-CoA. 2 Acetyl-CoA <=> CoA + Acetoacetyl-CoA (R00238, EC 2.3.1.9). Catalysed by acetyl-CoA C-acetyltransferase: GT370_19835.
- Pyruvate => Acetate. Pyruvate + Ubiquinone + H2O <=> Acetate + Ubiquinol + CO2 (R03145, EC 1.2.5.1). Catalysed by pyruvate dehydrogenase (quinone): GT370_08965.
- Acetate <=> Acetyl-CoA. Succinyl-CoA + Acetate <=> Acetyl-CoA + Succinate (R10343, EC 2.8.3.18). Catalysed by succinyl-CoA:acetate CoA-transferase: GT370_08565.
- Acetyl-CoA => Malonyl-CoA. ATP + Acetyl-CoA + HCO3- <=> ADP + Orthophosphate + Malonyl-CoA (R00742, EC 6.4.1.2). Catalysed by acetyl-CoA carboxylase, biotin carboxylase subunit: accC (GT370_17095); acetyl-CoA carboxylase carboxyl transferase subunit beta: accD (GT370_17465); acetyl-CoA/propionyl-CoA/long-chain acyl-CoA carboxylase, biotin carboxylase, biotin carboxyl carrier protein: GT370_19190.
- Acetyl-CoA => alpha-Isopropylmalate. alpha-Isopropylmalate + CoA <=> Acetyl-CoA + 3-Methyl-2-oxobutanoic acid + H2O (R01213, EC 2.3.3.13). Catalysed by 2-isopropylmalate synthase: GT370_00610.
- Oxaloacetate <=> Phosphoenolpyruvate. ATP + Oxaloacetate <=> ADP + Phosphoenolpyruvate + CO2 (R00341, EC 4.1.1.49). Catalysed by phosphoenolpyruvate carboxykinase (ATP): GT370_14580.
- Phosphoenolpyruvate => Pyruvate. Nucleoside triphosphate + Pyruvate <=> NDP + Phosphoenolpyruvate (R02320, EC 2.7.1.40). Catalysed by pyruvate kinase: pyk.
- (S)-Malate <=> Fumarate. (S)-Malate <=> Fumarate + H2O (R01082, EC 4.2.1.2). Catalysed by fumarate hydratase, class II: fumC (GT370_04980).
- (S)-Lactate => Pyruvate. (S)-Lactate + 2 Ferricytochrome c <=> Pyruvate + 2 Ferrocytochrome c + 2 H+ (R00196, EC 1.1.2.3). Catalysed by L-lactate dehydrogenase (cytochrome): lldD (GT370_09265).
- Ethanol <=> Acetaldehyde. Ethanol + NADP+ <=> Acetaldehyde + NADPH + H+ (R00746, EC 1.1.1.2). Catalysed by alcohol dehydrogenase (NADP+): GT370_04445.
- Acetaldehyde <=> Acetate. Acetaldehyde + NAD+ + H2O <=> Acetate + NADH + H+ (R00710, EC 1.2.1.3). Catalysed by aldehyde dehydrogenase (NAD+): GT370_10775, GT370_20390.
- Acetaldehyde <=> Acetate. Acetaldehyde + NADP+ + H2O <=> Acetate + NADPH + H+ (R00711, EC 1.2.1.-). Catalysed by aldehyde dehydrogenase: GT370_15985.
- Ethanol <=> Acetaldehyde. Ethanol + NAD+ <=> Acetaldehyde + NADH + H+ (R00754, EC 1.1.1.1). Catalysed by S-(hydroxymethyl)glutathione dehydrogenase / alcohol dehydrogenase: GT370_19870; alcohol dehydrogenase, propanol-preferring: adhP (GT370_19705).
- (R)-S-Lactoylglutathione => (R)-Lactate. (R)-S-Lactoylglutathione + H2O <=> Glutathione + (R)-Lactate (R01736, EC 3.1.2.6). Catalysed by hydroxyacylglutathione hydrolase: gloB (GT370_16145).
- (R)-Lactaldehyde <=> Methylglyoxal. (R)-Lactaldehyde + NAD+ <=> Methylglyoxal + NADH + H+ (R02527, EC 1.1.1.79). Catalysed by glyoxylate/hydroxypyruvate reductase: GT370_19055.
- (R)-S-Lactoylglutathione <=> Methylglyoxal. (R)-S-Lactoylglutathione <=> Glutathione + Methylglyoxal (R02530, EC 4.4.1.5). Catalysed by lactoylglutathione lyase: gloA (GT370_06530).
- Ethanol <=> Acetaldehyde. Ethanol + 2 Ferricytochrome c <=> 2 Ferrocytochrome c + Acetaldehyde + 2 H+ (R05198, EC 1.1.2.8). Catalysed by alcohol dehydrogenase (cytochrome c): GT370_15995.

Other genes on the map
- GT370_02985: alpha-hydroxy-acid oxidizing protein [K29125; EC 1.1.5.15]

Compounds on the reference map, across all species
Pyruvate; Acetyl-CoA; Acetate; Oxaloacetate; Succinate; Formate; Thiamin diphosphate; Phosphoenolpyruvate; Malonyl-CoA; Acetaldehyde; Fumarate; (S)-Malate; (S)-Lactate; Acetyl phosphate; (R)-Lactate; Acetoacetyl-CoA; (S)-Lactaldehyde; Ethanol; Methylglyoxal; (R)-Lactaldehyde; (R)-2-Hydroxybutane-1,2,4-tricarboxylate; (R)-2-Ethylmalate; alpha-Isopropylmalate; Acetylenedicarboxylate; (R)-S-Lactoylglutathione; 2-Hydroxyethylenedicarboxylate; 2-(alpha-Hydroxyethyl)thiamine diphosphate; Acetyl adenylate; 2-Propylmalate; Enzyme N6-(lipoyl)lysine; Enzyme N6-(dihydrolipoyl)lysine; [Dihydrolipoyllysine-residue acetyltransferase] S-acetyldihydrolipoyllysine

Name of this pathway: Pyruvate metabolism - Acidocella sp. MX-AZ03
KEGG pathway acim00620
Class: Metabolism > Carbohydrate metabolism

Modules complete in this genome
- Phosphate acetyltransferase-acetate kinase pathway, acetyl-CoA => acetate (M00579)
- CAM (Crassulacean acid metabolism), dark (M00168)
- Pyruvate oxidation, pyruvate => acetyl-CoA (M00307)

Related pathways
- Glycolysis / Gluconeogenesis; Citrate cycle (TCA cycle); Fatty acid biosynthesis; Alanine, aspartate and glutamate metabolism; Glycine, serine and threonine metabolism; Valine, leucine and isoleucine biosynthesis; Lysine biosynthesis; Glyoxylate and dicarboxylate metabolism; Propanoate metabolism; Butanoate metabolism; Nicotinate and nicotinamide metabolism
